Organism: Dracunculus medinensis. Proteins placed by automatic annotation (unreviewed entries).

Member: L-serine-phosphatidylethanolamine phosphatidyltransferase (EC 2.7.8.29). Genes: DME_LOCUS2583 (A0A0N4ULJ2)
  a 1,2-diacyl-sn-glycero-3-phosphoethanolamine + L-serine = a 1,2-diacyl-sn-glycero-3-phospho-L-serine + ethanolamine [RHEA:27606]

Pathway: phosphatidylserine biosynthesis (phospholipid metabolism) in Dracunculus medinensis.
